Lipid A biosynthesis in Candidate division WOR-3 bacterium

Genome GCA_020341755.1 (Other_Bacteria); 5 of 9 orthologous groups present.

- LpxA, Acyl-[acyl carrier protein]--UDP-N-acetylglucosamine O-acyltransferase (COG1043; EC 2.3.1.129): JSW02_05625 (UCC13006.1, 260 aa)
- LpxC, UDP-3-O-acyl-N-acetylglucosamine deacetylase (COG0774; EC 3.5.1.108): JSW02_00940 (UCC12130.1, 258 aa)
- LpxD, UDP-3-O-[3-hydroxymyristoyl] glucosamine N-acyltransferase (COG1044; EC 2.3.1.191): JSW02_00945 (UCC12131.1, 319 aa)
- LpxB, Lipid A disaccharide synthetase (COG0763; EC 2.4.1.182): JSW02_08600 (UCC11400.1, 352 aa)
- LpxP, Palmitoleoyl-ACP: Kdo2-lipid-IV acyltransferase (COG1560; EC 2.3.1.242): JSW02_05140 (UCC12911.1, 218 aa), JSW02_09635 (UCC11594.1, 265 aa)
Not found in this genome: LpxK (COG1663), KdsA (COG2877), KdsB (COG1212), KdtA (COG1519)
